2-deoxy-D-ribose 1-phosphate degradation in Aspergillus uvarum CBS 121591

Class: Carbohydrate degradation. Proteins placed by automatic annotation (unreviewed entries).

Sub-pathway: D-glyceraldehyde 3-phosphate and acetaldehyde from 2-deoxy-alpha-D-ribose 1-phosphate
Step 2 of 2: deoxyribose-phosphate aldolase (EC 4.1.2.4). Genes: BO82DRAFT_416959 (A0A319C628), BO82DRAFT_354848 (A0A319CA59)
  2-deoxy-D-ribose 5-phosphate = D-glyceraldehyde 3-phosphate + acetaldehyde [RHEA:12821]
